Organism: Rattus norvegicus
EC: 2.5.1.18
Copies in the complex: 3

Function
Conjugation of reduced glutathione to a wide number of exogenous and endogenous hydrophobic electrophiles.

Reactions catalysed
Prostaglandin H2 => Prostaglandin E2

Enzyme or complex: Prostaglandin E synthase (Microsomal glutathione S-transferase 1, Mgst1, UniProt P08011)